# Protein biosynthesis > organelle machinery > plastidial ribosome > plastidial ribosome-associated proteins > ribosome biogenesis factor (CRASS)

Organism: Carpinus fangiana
Source: MapMan bin assignment (PLAZA 5.0)

Genes assigned to this bin (1):
- Cfa007463

Identifier: 17.7.2.3.3
Parent bin: Protein biosynthesis > organelle machinery > plastidial ribosome > plastidial ribosome-associated proteins
